Stimuli-sensing channels

Organism: Dictyostelium discoideum
Source: Reactome R-DDI-2672351

Inferred computationally, by protein orthology, from the curated human pathway; names of forms and residue numbers follow that pathway's proteins.

References, PMID: 20807551, 15728426, 18391176, 16460286, 12907679, 19278523, 22934072, 22277752, 21932071, 11904445, 19783045, 16219661

Parent pathway: Ion channel transport
Contains the pathways:
- TRP channels

Steps (the source gives no order):

(1) ANOs transport cytosolic Cl- to extracellular region
Equation: Cl- [cytosol] → Cl- [extracellular region]
Catalyst: ANOs [plasma membrane], chloride channel activity
Activators (+): Ca2+ [cytosol]
Where:
  ANOs = any of Homologues of ANO1, Homologues of ANO10, Homologues of ANO2, Homologues of ANO3, Homologues of ANO4, Homologues of ANO5, Homologues of ANO6, Homologues of ANO7, Homologues of ANO8, Homologues of ANO9
  Homologues of ANO1 = any of ANO1 (DDB_G0293626), ANO1 (DDB_G0267752)
  Homologues of ANO10 = any of ANO10 (DDB_G0293626), ANO10 (DDB_G0267752)
  Homologues of ANO2 = any of ANO2 (DDB_G0293626), ANO2 (DDB_G0267752)
  Homologues of ANO3 = any of ANO3 (DDB_G0293626), ANO3 (DDB_G0267752)
  Homologues of ANO4 = any of ANO4 (DDB_G0293626), ANO4 (DDB_G0267752)
  Homologues of ANO5 = any of ANO5 (DDB_G0293626), ANO5 (DDB_G0267752)
  Homologues of ANO6 = any of ANO6 (DDB_G0293626), ANO6 (DDB_G0267752)
  Homologues of ANO7 = any of ANO7 (DDB_G0293626), ANO7 (DDB_G0267752)
  Homologues of ANO8 = any of ANO8 (DDB_G0293626), ANO8 (DDB_G0267752)
  Homologues of ANO9 = any of ANO9 (DDB_G0293626), ANO9 (DDB_G0267752)
References, PMID: 21984732, 18724360, 22090471, 20006941, 22946059

(2) ANO1 inhibitors bind ANO1
Equation: Homologues of ANO1 [plasma membrane] + ANO1 inhibitors [extracellular region] → ANO1:ANO1 inhibitors [plasma membrane]
Where:
  ANO1 inhibitors = any of 9AC, crofelemer, niflumic acid
  9AC = 9-anthroic acid [Guide to Pharmacology:4113]
  crofelemer = crofelemer [Guide to Pharmacology:7453]
  niflumic acid = niflumic acid [Guide to Pharmacology:2439]
  ANO1:ANO1 inhibitors = complex of Homologues of ANO1, ANO1 inhibitors
References, PMID: 19808995, 21984732, 18724360, 23616951, 26359375, 22002868, 26562072

(3) CLCN1/2/KA/KB transport cytosolic Cl- to extracellular region
Equation: Cl- [cytosol] → Cl- [extracellular region]
Catalyst: CLCN1/2/KA/KB [plasma membrane], voltage-gated chloride channel activity
Where:
  CLCN1/2/KA/KB = any of Homologues of CLCN1, clcF(1-898)
  Homologues of CLCN1 = any of clcF(1-988), clcE
References, PMID: 19153159, 20538786, 7795595, 8041726, 1379744, 15044642, 11687798, 18310267, 8533761, 16849430, 8544406, 8112288, 11734858, 10831588

(4) CLCN4/5/6 exchange Cl- for H+
Equation: Cl- [endosome lumen] + H+ [cytosol] → H+ [endosome lumen] + Cl- [cytosol]
Catalyst: Homologues of CLCN6 [endosome membrane], antiporter activity
Where:
  Homologues of CLCN6 = any of clcD, clcA, clcC, clcB
References, PMID: 10564087, 20466723, 18063579

(5) SLC17A3-2 transports cytosolic urate to extracellular region
Equation: urate [cytosol] → urate [extracellular region]
Catalyst: Homologues of SLC17A3(1-498) [plasma membrane], urate transmembrane transporter activity
Where:
  urate = 7,9-dihydro-1H-purine-2,6,8(3H)-trione
  Homologues of SLC17A3(1-498) = any of SLC17A3(1-498) (DDB_G0280761), SLC17A3(1-498) (DDB_G0279943)
References, PMID: 20810651

(6) TTYH1 transports cytosolic Cl- to extracellular region
Equation: Cl- [cytosol] → Cl- [extracellular region]
Catalyst: TTYH1-3 (DDB_G0290313) [plasma membrane], chloride channel activity
References, PMID: 10950931, 15010458, 16219661

(7) TTYH2/3 transport cytosolic Cl- to extracellular region
Equation: Cl- [cytosol] → Cl- [extracellular region]
Catalyst: TTYH2/3 [plasma membrane], chloride channel activity
Activators (+): Ca2+ [cytosol]
Where:
  TTYH2/3 = any of TTYH3 (DDB_G0290313), TTYH2 (DDB_G0290313)
References, PMID: 15010458, 16219661

(8) SLC17A3-1 cotransports extracellular Na+ and Pi to cytosol
Equation: Na+ [cytosol] + Pi [cytosol] → Na+ [endoplasmic reticulum lumen] + Pi [endoplasmic reticulum lumen]
Catalyst: Homologues of SLC17A3 [endoplasmic reticulum membrane], sodium:phosphate symporter activity
Where:
  Homologues of SLC17A3 = any of SLC17A3 (DDB_G0280761), SLC17A3 (DDB_G0279943)
References, PMID: 15505377

(9) ANO1 transports cytosolic Cl- to extracellular region
Equation: Cl- [cytosol] → Cl- [extracellular region]
Catalyst: ANO1 dimer [plasma membrane], chloride channel activity
Activators (+): Ca2+ [cytosol]
Where:
  ANO1 dimer = complex of 2 Homologues of ANO1
References, PMID: 21984732, 18724360, 22090471, 20006941, 22946059

Participating genes (sub-pathways included) (13): DDB_G0267752, DDB_G0279943, DDB_G0280761, DDB_G0290313, DDB_G0291275, DDB_G0293626, clcA, clcB, clcC, clcD, clcE, clcF, cnrM